CoA synthesis in Mobiluncus holmesii ATCC 35242
Subsystem of AGORA2 Mobiluncus holmesii ATCC 35242, a genome-scale metabolic model of Mobiluncus holmesii ATCC 35242, version 2.01. It holds 10 reactions and 9 genes.
Reactions are grouped by the subsystem they have in other AGORA2 strains.

1. acyl-carrier protein synthase (ACPS1), EC 2.7.8.7
   apoprotein + CoA → acyl carrier protein + H+ + adenosine 3,5-bismonophosphate(4-)  (cytoplasm)

2. 3-methyl-2-oxobutanoate hydroxymethyltransferase (MOHMT), EC 2.1.2.11
   3-methyl-2-oxobutanoate + H2O + 5,10-Methylenetetrahydrofolate → 2-Dehydropantoate + 5,6,7,8-Tetrahydrofolate  (cytoplasm)
   Genes: HMPREF0576_RS02000

3. 2 dehydropantoate 2 reductase (DPRr), EC 1.1.1.169
   2-Dehydropantoate + H+ + NADPH ⇌ NADP+ + (R)-Pantoate  (cytoplasm)
   Genes: HMPREF0576_RS04475

4. pantothenate synthase (PANTS), EC 6.3.2.1
   beta-alanine + ATP + (R)-Pantoate → AMP + H+ + (R)-Pantothenate + Diphosphate  (cytoplasm)
   Genes: HMPREF0576_RS08735

5. Pantothenate Kinase (PNTK), EC 2.7.1.33
   ATP + (R)-Pantothenate → D-4-Phosphopantothenate + ADP + H+  (cytoplasm)
   Genes: HMPREF0576_RS08230 or HMPREF0576_RS00915

6. Phosphopantothenate-Cysteine Ligase (PPNCL3), EC 6.3.2.-, 6.3.2.5
   D-4-Phosphopantothenate + ATP + L-cysteine → N-((R)-4-Phosphopantothenoyl)-L-cysteine + AMP + H+ + Diphosphate  (cytoplasm)
   Genes: HMPREF0576_RS03140 or HMPREF0576_RS03145

7. Phosphopantothenoylcysteine Decarboxylase (PPCDC), EC 4.1.1.36
   N-((R)-4-Phosphopantothenoyl)-L-cysteine + H+ → CO2 + Pantetheine 4-phosphate  (cytoplasm)
   Genes: (HMPREF0576_RS03145 or HMPREF0576_RS03140) and (HMPREF0576_RS03140 or HMPREF0576_RS03145)

8. Phosphopantetheine Adenylyltransferase (Ec 2.7.7.3) (PTPAT)
   ATP + H+ + Pantetheine 4-phosphate → Dephospho-CoA + Diphosphate  (cytoplasm)
   Genes: HMPREF0576_RS02545

9. Dephospho Coenzyme A Kinase (DPCOAK), EC 2.7.1.24
   ATP + Dephospho-CoA → ADP + CoA + H+  (cytoplasm)
   Genes: HMPREF0576_RS03300

10. (R)-4-Phosphopantothenate:L-Cysteine Ligase Ec:6.3.2.5 (r0671)
   D-4-Phosphopantothenate + CTP + L-cysteine → N-((R)-4-Phosphopantothenoyl)-L-cysteine + CMP + H+ + Diphosphate  (cytoplasm)
   Genes: HMPREF0576_RS03145 or HMPREF0576_RS03140